Gluconeogenesis in Microvirga lupini

Class: Carbohydrate biosynthesis. Proteins placed by automatic annotation (unreviewed entries).

Member: triose-phosphate isomerase (EC 5.3.1.1). Genes: tpiA (FHR70_003036, A0A7W4YXG4)
  D-glyceraldehyde 3-phosphate = dihydroxyacetone phosphate [RHEA:18585]
Member: phosphoenolpyruvate carboxykinase (ATP) (EC 4.1.1.49). Genes: pckA (FHR70_003243, A0A7W4VNX9)
  oxaloacetate + ATP = phosphoenolpyruvate + ADP + CO2 [RHEA:18617]
